Organism: Winogradskyella thalassocola. Proteins placed by automatic annotation (unreviewed entries).

Member: 3-deoxy-8-phosphooctulonate synthase (EC 2.5.1.55). Genes: SAMN04489796_104177 (A0A1G8F801)
  D-arabinose 5-phosphate + phosphoenolpyruvate + H2O = 3-deoxy-alpha-D-manno-2-octulosonate-8-phosphate + phosphate [RHEA:14053]

Pathway: lipopolysaccharide biosynthesis (bacterial outer membrane biogenesis) in Winogradskyella thalassocola.
